A KEGG organism pathway
Organism: Mycolicibacterium flavescens (Prokaryotes > Bacteria > Actinomycetota > Mycolicibacterium)
Genes are placed on KEGG's reference pathway by orthology. The organism may not use every step.

[Reactions]
(6Z,9Z,12Z,15Z,18Z,21Z)-Tetracosahexaenoyl-CoA => (2E,6Z,9Z,12Z,15Z,18Z,21Z)-Tetracosaheptaenoyl-CoA. (6Z,9Z,12Z,15Z,18Z,21Z)-Tetracosahexaenoyl-CoA + Oxygen <=> (2E,6Z,9Z,12Z,15Z,18Z,21Z)-Tetracosaheptaenoyl-CoA + Hydrogen peroxide (R07934, EC 1.3.3.6). Catalysed by acyl-CoA oxidase: NCTC10271_01800.
(6Z,9Z,12Z,15Z,18Z)-Tetracosapentaenoyl-CoA => (2E,6Z,9Z,12Z,15Z,18Z)-Tetracosahexaenoyl-CoA. (6Z,9Z,12Z,15Z,18Z)-Tetracosapentaenoyl-CoA + Oxygen <=> (2E,6Z,9Z,12Z,15Z,18Z)-Tetracosahexaenoyl-CoA + Hydrogen peroxide (R07950, EC 1.3.3.6). Catalysed by acyl-CoA oxidase: NCTC10271_01800.
Palmitoyl-CoA => Hexadecanoic acid. Palmitoyl-CoA + H2O <=> CoA + Hexadecanoic acid (R01274, EC 3.1.2.20). Catalysed by acyl-CoA thioesterase II: tesB_7 (NCTC10271_05049), NCTC10271_05155, tesB_1 (NCTC10271_01820), tesB_2 (NCTC10271_01957), tesB_3 (NCTC10271_02745), tesB_5 (NCTC10271_03007), tesB_6 (NCTC10271_03317).
Octadecanoyl-[acyl-carrier protein] => Oleoyl-[acyl-carrier protein]. Octadecanoyl-[acyl-carrier protein] + 2 Reduced ferredoxin + Oxygen + 2 H+ <=> Oleoyl-[acyl-carrier protein] + 2 Oxidized ferredoxin + 2 H2O (R03370, EC 1.14.19.2). Catalysed by acyl-[acyl-carrier protein] desaturase: desA2 (NCTC10271_01090).
Links Stearoyl-CoA and Oleoyl-CoA. Stearoyl-CoA + NADPH + H+ + Oxygen <=> Oleoyl-CoA + NADP+ + 2 H2O (R12048, EC 1.14.19.-). Catalysed by NADPH-dependent stearoyl-CoA 9-desaturase: desA3_3 (NCTC10271_04222), desA3_4 (NCTC10271_05121), desA3_1 (NCTC10271_03825), desA3_2 (NCTC10271_03914); stearoyl-CoA 9-desaturase NADPH oxidoreductase: NCTC10271_05120, NCTC10271_03826, NCTC10271_03915.

The pathway described above: Biosynthesis of unsaturated fatty acids - Mycolicibacterium flavescens
KEGG pathway mflv01040
Class: Metabolism > Lipid metabolism
